EMBL GEMs Marinobacter salinus Hb8: Folate Metabolism
Organism: Marinobacter salinus Hb8
10 reactions and 9 genes.
The model file names no subsystems; reactions are grouped by the subsystem or pathway that their identifiers have in BiGG, VMH, KEGG or MetaCyc, so a group may be only a fragment of its pathway.

- 7,8-Dihydrofolate + NADP+ <-> NADPH + Folate in the cytosol. Dihydrofolate reductase, encoded by WP_070970013.1.
- Glycolaldehyde + H2O + NAD+ -> Glycolate + 2 H+ + NADH in the cytosol. Glycolaldehyde dehydrogenase (EC 1.2.1.21), no gene assigned.
- ATP + 2 Amino 4 hydroxy 6 hydroxymethyl 7 8 dihydropteridine -> AMP + H+ + 2 Amino 4 hydroxy 6 hydroxymethyl 7 8 dihydropteridine diphosphate in the cytosol. 2-amino-4-hydroxy-6-hydroxymethyldihydropteridine diphosphokinase, encoded by WP_070970654.1.
- 4-Aminobenzoate + 2 Amino 4 hydroxy 6 hydroxymethyl 7 8 dihydropteridine diphosphate -> Dihydropteroate + Diphosphate in the cytosol. Dihydropteroate synthase (EC 2.5.1.15), encoded by WP_070973221.1.
- 5,10-Methylenetetrahydrofolate + NADP+ <-> 5,10-Methenyltetrahydrofolate + NADPH in the cytosol. Methylenetetrahydrofolate dehydrogenase (NADP) (EC 1.5.1.5), encoded by WP_070966103.1.
- H2O + 5,10-Methenyltetrahydrofolate <-> 10-Formyltetrahydrofolate + H+ in the cytosol. Methenyltetrahydrofolate cyclohydrolase (EC 3.5.4.9), encoded by WP_070966103.1.
- 10-Formyltetrahydrofolate + H2O -> Formate + H+ + 5,6,7,8-Tetrahydrofolate in the cytosol. Formyltetrahydrofolate deformylase (EC 3.5.1.10), encoded by WP_070968017.1.
- H2O + 5,10-Methenyltetrahydrofolate -> 5-Formyltetrahydrofolate + H+ in the cytosol. Tetrahydrofolate aminomethyltransferase (EC 2.1.2.10), encoded by WP_070970255.1.
- 5-Formyltetrahydrofolate + H+ -> H2O + 5,10-Methenyltetrahydrofolate in the cytosol. Aminomethyltransferase (EC 2.1.2.10), encoded by WP_070973002.1.
- 2 H+ + 5,10-Methylenetetrahydrofolate + NADPH -> 5-Methyltetrahydrofolate + NADP+ in the cytosol. 5 10 methylenetetrahydrofolatereductase  NADPH (EC 1.5.1.20), encoded by WP_070964397.1 or WP_083329117.1.

Genes: WP_070970013.1, WP_070973221.1, WP_070973002.1, WP_070968017.1, WP_070970654.1, WP_070966103.1, WP_070964397.1, WP_083329117.1, WP_070970255.1